Glycine biosynthesis in Kroppenstedtia pulmonis

Class: Amino-acid biosynthesis. Proteins placed by automatic annotation (unreviewed entries).

Sub-pathway: glycine from L-serine
Step 1 of 1: glycine hydroxymethyltransferase (EC 2.1.2.1). Genes: glyA (GXN76_13010, A0A7D3Y1F4), glyA (GXN76_15545, A0A7D4B3W0)
  (6R)-5,10-methylene-5,6,7,8-tetrahydrofolate + glycine + H2O = (6S)-5,6,7,8-tetrahydrofolate + L-serine [RHEA:15481]
